One subsystem of EMBL GEMs Clostridium glycyrrhizinilyticum JCM 13369, a genome-scale metabolic model of Clostridium glycyrrhizinilyticum JCM 13369: 5 reactions and 2 genes.
The model file names no subsystems; reactions are grouped by the subsystem or pathway that their identifiers have in BiGG, VMH, KEGG or MetaCyc, so a group may be only a fragment of its pathway.

- NAD+ + R Acetoin → H+ + NADH + Diacetyl in the cytosol. Acetoin dehydrogenase (EC 1.1.1.303), encoded by ACZ42O_RS07000 [WP_009266464_1].
- NADP+ + R Acetoin → H+ + NADPH + Diacetyl in the cytosol. Acetoin dehydrogenase, encoded by ACZ42O_RS07000 [WP_009266464_1].
- ATP + Butyrate (n-C4:0) → ADP + Butanoyl phosphate in the cytosol. Butyrate kinase (EC 2.7.2.7), encoded by buk [WP_054704808_1].
- Butanoyl-CoA + Phosphate ⇌ CoA + Butanoyl phosphate in the cytosol. Phosphate butyryltransferase (EC 2.3.1.19), no gene assigned.
- CO2 + H2O ⇌ H+ + Bicarbonate in the cytosol. HCO3 equilibration reaction (EC 4.2.1.1), spontaneous (no gene).

Genes: ACZ42O_RS07000, buk

Subsystem: Butanoate metabolism